L-histidine biosynthesis in Methylocystis bryophila

Class: Amino-acid biosynthesis. Proteins placed by automatic annotation (unreviewed entries).

Sub-pathway: L-histidine from 5-phospho-alpha-D-ribose 1-diphosphate
Step 1 of 9: ATP phosphoribosyltransferase (EC 2.4.2.17). Genes: B1812_02410 (A0A1W6MRB4)
  1-(5-phospho-beta-D-ribosyl)-ATP + diphosphate = 5-phospho-alpha-D-ribose 1-diphosphate + ATP [RHEA:18473]
Step 2 of 9: phosphoribosyl-ATP diphosphatase (EC 3.6.1.31). Genes: hisE (B1812_01275, A0A1W6MR16)
  1-(5-phospho-beta-D-ribosyl)-ATP + H2O = 1-(5-phospho-beta-D-ribosyl)-5'-AMP + diphosphate + H(+) [RHEA:22828]
Step 3 of 9: phosphoribosyl-AMP cyclohydrolase (EC 3.5.4.19); phosphoribosyl-ATP diphosphatase (EC 3.6.1.31). Genes: hisI (B1812_18720, A0A1W6MYY6)
  1-(5-phospho-beta-D-ribosyl)-5'-AMP + H2O = 1-(5-phospho-beta-D-ribosyl)-5-[(5-phospho-beta-D-ribosylamino)methylideneamino]imidazole-4-carboxamide [RHEA:20049]
  1-(5-phospho-beta-D-ribosyl)-ATP + H2O = 1-(5-phospho-beta-D-ribosyl)-5'-AMP + diphosphate + H(+) [RHEA:22828]
Step 4 of 9: 1-(5-phosphoribosyl)-5-[(5-phosphoribosylamino)methylideneamino]imidazole-4-carboxamide isomerase (EC 5.3.1.16). Genes: hisA (B1812_01265, A0A1W6N0B8)
  1-(5-phospho-beta-D-ribosyl)-5-[(5-phospho-beta-D-ribosylamino)methylideneamino]imidazole-4-carboxamide = 5-[(5-phospho-1-deoxy-D-ribulos-1-ylimino)methylamino]-1-(5-phospho-beta-D-ribosyl)imidazole-4-carboxamide [RHEA:15469]
Step 5 of 9: imidazole glycerol-phosphate synthase (EC 4.3.2.10). Genes: hisF (B1812_01270, A0A1W6MQR2)
  5-[(5-phospho-1-deoxy-D-ribulos-1-ylimino)methylamino]-1-(5-phospho-beta-D-ribosyl)imidazole-4-carboxamide + L-glutamine = D-erythro-1-(imidazol-4-yl)glycerol 3-phosphate + 5-amino-1-(5-phospho-beta-D-ribosyl)imidazole-4-carboxamide + L-glutamate + H(+) [RHEA:24793]
Step 5 of 9: imidazole glycerol-phosphate synthase (EC 4.3.2.10); glutaminase (EC 3.5.1.2). Genes: hisH (B1812_01260, A0A1W6MQR7)
  5-[(5-phospho-1-deoxy-D-ribulos-1-ylimino)methylamino]-1-(5-phospho-beta-D-ribosyl)imidazole-4-carboxamide + L-glutamine = D-erythro-1-(imidazol-4-yl)glycerol 3-phosphate + 5-amino-1-(5-phospho-beta-D-ribosyl)imidazole-4-carboxamide + L-glutamate + H(+) [RHEA:24793]
  L-glutamine + H2O = L-glutamate + NH4(+) [RHEA:15889]
Step 6 of 9: imidazoleglycerol-phosphate dehydratase (EC 4.2.1.19). Genes: hisB (B1812_01250, A0A1W6MQS9)
  D-erythro-1-(imidazol-4-yl)glycerol 3-phosphate = 3-(imidazol-4-yl)-2-oxopropyl phosphate + H2O [RHEA:11040]
Step 7 of 9: histidinol-phosphate transaminase (EC 2.6.1.9). Genes: hisC (B1812_17075, A0A1W6MY48)
  L-histidinol phosphate + 2-oxoglutarate = 3-(imidazol-4-yl)-2-oxopropyl phosphate + L-glutamate [RHEA:23744]
Step 9 of 9: histidinol dehydrogenase (EC 1.1.1.23). Genes: hisD (B1812_17655, A0A1W6MYF0)
  L-histidinol + 2 NAD(+) + H2O = L-histidine + 2 NADH + 3 H(+) [RHEA:20641]
